Chlorella_variabilis_iAJ526 (ankueken/Upstream_Algorithm): Fatty Acid Metabolism
Organism: Chlorella variabilis
40 reactions and 6 genes.

- ATP + octadecenoate (18:1(9Z)) + ACP -> AMP + PPi + Octadecenoyl ACP + H+ in the chloroplast. long_chain_fatty_acid_acyl_carrier_protein ligase 18:19Z, no gene assigned.
- ATP + Myristic acid + ACP -> AMP + PPi + Myristoyl ACP + H+ in the chloroplast. long_chain_fatty_acid_acyl_carrier_protein ligase 14:0 (EC 6.2.1.20), no gene assigned.
- ATP + Palmitate + ACP -> AMP + PPi + Palmitoyl ACP + H+ in the chloroplast. long_chain_fatty_acid_acyl_carrier_protein ligase 16:0 (EC 6.2.1.20), no gene assigned.
- ATP + hexadecenoate + ACP -> AMP + PPi + Hexadecenoyl ACP + H+ in the chloroplast. long_chain_fatty_acid_acyl_carrier_protein ligase 16:19Z, no gene assigned.
- ATP + octadecenoate + ACP -> AMP + PPi + Octadecanoyl ACP + H+ in the chloroplast. long_chain_fatty_acid_acyl_carrier_protein ligase 18:111Z, no gene assigned.
- ATP + Octadecanoate (n-C18:0) + ACP -> AMP + PPi + Octadecanoyl-ACP (n-C18:0ACP) + H+ in the chloroplast. long_chain_fatty_acid_acyl_carrier_protein ligase 18:0 (EC 6.2.1.20), no gene assigned.
- 2 Acetyl CoA <-> CoA + Acetoacetyl CoA in the glyoxysome. Acetyl_CoA:acetyl_CoA C_acetyltransferase (EC 2.3.1.9), encoded by CHLNCDRAFT_27161.
- (R) 3 Hydroxybutanoyl CoA + NADP <-> Acetoacetyl CoA + NADPH + H+ in the glyoxysome. S_3_Hydroxybutanoyl_CoA:NAD oxidoreductase (EC 1.1.1.35), encoded by CHLNCDRAFT_35480.
- Acetyl CoA + Butyryl CoA <-> CoA + 3 Oxohexanoyl CoA in the glyoxysome. butanoyl_CoA:acetyl_CoA C_butanoyltransferase, encoded by CHLNCDRAFT_27161.
- (S) Hydroxyhexanoyl CoA + NAD <-> 3 Oxohexanoyl CoA + NADH + H+ in the glyoxysome. S_hydroxyhexanoyl_CoA:NAD oxidoreductase (EC 1.1.1.211, 1.1.1.35), no gene assigned.
- Acetyl CoA + Hexanoyl CoA <-> CoA + 3 Oxooctanoyl CoA in the glyoxysome. Hexanoyl_CoA:acetyl_CoA C_acyltransferase, encoded by CHLNCDRAFT_143854.
- (S) Hydroxyoctanoyl CoA + NAD <-> 3 Oxooctanoyl CoA + NADH + H+ in the glyoxysome. S_hydroxyoctanoyl_CoA:NAD oxidoreductase (EC 1.1.1.211, 1.1.1.35), no gene assigned.
- Acetyl CoA + Octanoyl CoA <-> CoA + 3 Oxodecanoyl CoA in the glyoxysome. Octanoyl_CoA:acetyl_CoA C_acyltransferase, encoded by CHLNCDRAFT_143854.
- (S) Hydroxydecanoyl CoA + NAD <-> 3 Oxodecanoyl CoA + NADH + H+ in the glyoxysome. S_hydroxydecanoyl_CoA:NAD oxidoreductase (EC 1.1.1.211, 1.1.1.35), no gene assigned.
- Acetyl CoA + Decanoyl CoA <-> CoA + 3 Oxododecanoyl CoA in the glyoxysome. Decanoyl_CoA:acetyl_CoA C_acyltransferase, encoded by CHLNCDRAFT_143854.
- (S) 3 Hydroxydodecanoyl CoA + NAD <-> 3 Oxododecanoyl CoA + NADH + H+ in the glyoxysome. S_3_hydroxydodecanoyl_CoA:NAD oxidoreductase (EC 1.1.1.211, 1.1.1.35), no gene assigned.
- Acetyl CoA + Lauroyl CoA <-> CoA + 3 Oxotetradecanoyl CoA in the glyoxysome. Lauroyl_CoA:acetyl_CoA C_acyltransferase, encoded by CHLNCDRAFT_143854.
- (S) 3 Hydroxytetradecanoyl CoA + NAD <-> 3 Oxotetradecanoyl CoA + NADH + H+ in the glyoxysome. S_3_Hydroxytetradecanoyl_CoA:NAD oxidoreductase (EC 1.1.1.211, 1.1.1.35), no gene assigned.
- Acetyl CoA + Myristoyl CoA <-> CoA + 3 Oxopalmitoyl CoA in the glyoxysome. myristoyl_CoA:acetylCoA C_myristoyltransferase, encoded by CHLNCDRAFT_143854.
- (S)-3-Hydroxyhexadecanoyl-CoA + NAD <-> 3 Oxopalmitoyl CoA + NADH + H+ in the glyoxysome. S_3_Hydroxyhexadecanoyl_CoA:NAD oxidoreductase (EC 1.1.1.211, 1.1.1.35), no gene assigned.
- Decanoyl CoA + FAD -> (2E) Decenoyl CoA + FADH2 in the glyoxysome. Decanoyl_CoA:acceptor 23_oxidoreductase (EC 1.3.99.3), no gene assigned.
- (S) Hydroxydecanoyl CoA <-> H2O + (2E) Decenoyl CoA in the glyoxysome. S_Hydroxydecanoyl_CoA hydro_lyase (EC 4.2.1.17, 4.2.1.74), no gene assigned.
- Lauroyl CoA + FAD -> (2E) Dodecenoyl CoA + FADH2 in the glyoxysome. Lauroyl_CoA:acceptor 23_oxidoreductase (EC 1.3.3.6, 1.3.8.7, 1.3.8.8), no gene assigned.
- (S) 3 Hydroxydodecanoyl CoA <-> H2O + (2E) Dodecenoyl CoA in the glyoxysome. S_3_Hydroxydodecanoyl_CoA hydro_lyase (EC 4.2.1.17, 4.2.1.74), no gene assigned.
- Myristoyl CoA + FAD -> (2E) Tetradecenoyl CoA + FADH2 in the glyoxysome. Tetradecanoyl_CoA:acceptor 23_oxidoreductase (EC 1.3.3.6, 1.3.8.7, 1.3.8.8), no gene assigned.
- (S) 3 Hydroxytetradecanoyl CoA <-> H2O + (2E) Tetradecenoyl CoA in the glyoxysome. S_3_Hydroxytetradecanoyl_CoA hydro_lyase (EC 4.2.1.17, 4.2.1.74), no gene assigned.
- Palmitoyl-CoA (n-C16:0CoA) + FAD -> trans-Hexadec-2-enoyl-CoA + FADH2 in the glyoxysome. Palmitoyl_CoA:oxygen 2_oxidoreductase (EC 1.3.3.6, 1.3.8.7, 1.3.8.8), no gene assigned.
- (S)-3-Hydroxyhexadecanoyl-CoA <-> H2O + trans-Hexadec-2-enoyl-CoA in the glyoxysome. S_3_Hydroxyhexadecanoyl_CoA hydro_lyase (EC 4.2.1.17, 4.2.1.74), no gene assigned.
- Butyryl CoA + FAD <-> Crotonyl CoA + FADH2 in the glyoxysome. Butanoyl_CoA:oxygen 2_oxidoreductase (EC 1.3.3.6, 1.3.8.1, 1.3.8.7), encoded by (CHLNCDRAFT_137094) or (CHLNCDRAFT_143855) or (CHLNCDRAFT_143854).
- (R) 3 Hydroxybutanoyl CoA <-> H2O + Crotonyl CoA in the glyoxysome. S_3_Hydroxybutanoyl_CoA hydro_lyase (EC 4.2.1.150, 4.2.1.17, 4.2.1.55), no gene assigned.
- Hexanoyl CoA + FAD -> (2E) Hexenoyl CoA + FADH2 in the glyoxysome. Hexanoyl_CoA:acceptor 23_oxidoreductase (EC 1.3.99.3), no gene assigned.
- (S) Hydroxyhexanoyl CoA <-> H2O + (2E) Hexenoyl CoA in the glyoxysome. S_Hydroxyhexanoyl_CoA hydro_lyase (EC 4.2.1.17, 4.2.1.74), no gene assigned.
- Octanoyl CoA + FAD -> (2E) Octenoyl CoA + FADH2 in the glyoxysome. Octanoyl_CoA:oxygen 2_oxidoreductase (EC 1.3.3.6, 1.3.8.7, 1.3.8.8), no gene assigned.
- (S) Hydroxyoctanoyl CoA <-> H2O + (2E) Octenoyl CoA in the glyoxysome. S_Hydroxyoctanoyl_CoA hydro_lyase (EC 4.2.1.17, 4.2.1.74), no gene assigned.
- ATP + coniferonic acid (18:4(5Z,9Z,12Z,15Z)) + CoA -> AMP + coniferonyl-coa + PPi + H+ in the cytosol. Coniferonic acid:CoA ligase AMP_forming, no gene assigned.
- ATP + Palmitate + H+ + CoA -> AMP + Palmitoyl CoA + PPi in the cytosol. Palmitate:CoA ligase AMP_forming (EC 6.2.1.3), encoded by CHLNCDRAFT_137076.
- ATP + linoleic acid (all cis C18:2) n-6 + H+ + CoA -> AMP + linoleic coenzyme A + PPi in the cytosol. Linoleic acid:CoA ligase AMP_forming, no gene assigned.
- ATP + alpha-Linolenic acid, C18:3, n-3 + H+ + CoA -> AMP + alpha-Linolenoyl-CoA + PPi in the cytosol. alpha_Linolenic acid:CoA ligase AMP_forming, no gene assigned.
- ATP + gamma-linolenic acid + H+ + CoA -> AMP + gamma-linolenoyl-CoA + PPi in the cytosol. gamma_Linolenic acid:CoA ligase AMP_forming, no gene assigned.
- ATP + pinolenic acid (18:3(5Z,9Z,12Z)) + H+ + CoA -> AMP + pinolenyl-coa + PPi in the cytosol. Pinolenic acid:CoA ligase AMP_forming, no gene assigned.

Genes: CHLNCDRAFT_27161, CHLNCDRAFT_143854, CHLNCDRAFT_137094, CHLNCDRAFT_143855, CHLNCDRAFT_137076, CHLNCDRAFT_35480